Thiamine diphosphate biosynthesis in Halorhodospira halochloris

Class: Cofactor biosynthesis. Proteins placed by automatic annotation (unreviewed entries).

Sub-pathway: thiamine phosphate from 4-amino-2-methyl-5-diphosphomethylpyrimidine and 4-methyl-5-(2-phosphoethyl)-thiazole
Step 1 of 1: thiamine phosphate synthase (EC 2.5.1.3). Genes: thiE (HH1059_17160, A0A0X8XBK3)
  2-[(2R,5Z)-2-carboxy-4-methylthiazol-5(2H)-ylidene]ethyl phosphate + 4-amino-2-methyl-5-(diphosphooxymethyl)pyrimidine + 2 H(+) = thiamine phosphate + CO2 + diphosphate [RHEA:47844]
  2-(2-carboxy-4-methylthiazol-5-yl)ethyl phosphate + 4-amino-2-methyl-5-(diphosphooxymethyl)pyrimidine + 2 H(+) = thiamine phosphate + CO2 + diphosphate [RHEA:47848]
  4-methyl-5-(2-phosphooxyethyl)-thiazole + 4-amino-2-methyl-5-(diphosphooxymethyl)pyrimidine + H(+) = thiamine phosphate + diphosphate [RHEA:22328]

Sub-pathway: thiamine diphosphate from thiamine phosphate
Step 1 of 1: thiamine-phosphate kinase (EC 2.7.4.16). Genes: thiL (HH1059_22600, A0A0X8X785)
  thiamine phosphate + ATP = thiamine diphosphate + ADP [RHEA:15913]

Not placed at a step:
Member: phosphomethylpyrimidine synthase (EC 4.1.99.17). Genes: thiC (HH1059_12580, A0A0X8XAP5)
  5-amino-1-(5-phospho-beta-D-ribosyl)imidazole + S-adenosyl-L-methionine = 4-amino-2-methyl-5-(phosphooxymethyl)pyrimidine + CO + 5'-deoxyadenosine + formate + L-methionine + 3 H(+) [RHEA:24840]
Member: thiazole synthase (EC 2.8.1.10). Genes: thiG (HH1059_25520, A0A110B4C4)
  [ThiS sulfur-carrier protein]-C-terminal-Gly-aminoethanethioate + 2-iminoacetate + 1-deoxy-D-xylulose 5-phosphate = [ThiS sulfur-carrier protein]-C-terminal Gly-Gly + 2-[(2R,5Z)-2-carboxy-4-methylthiazol-5(2H)-ylidene]ethyl phosphate + 2 H2O + H(+) [RHEA:26297]
Other members. Genes: HH1059_08440 (A0A110B5H2)
